Vitamin B12 metabolism in Paraclostridium bifermentans MGYG HGUT 00024
Subsystem of AGORA2 Paraclostridium bifermentans MGYG HGUT 00024, a genome-scale metabolic model of Paraclostridium bifermentans MGYG HGUT 00024, version 2.01. It holds 22 reactions and 12 genes.
Reactions are grouped by the subsystem they have in other AGORA2 strains.

1. adenosylcobyric acid synthase (glutamine-hydrolysing), EC 6.3.5.10
   Adenosyl cobyrinate diamide + 4 ATP + 4 L-glutamine + 4 H2O -> adenosyl-cobyric acid + 4 ADP + 4 L-glutamate + 4 H+ + 4 phosphate  (cytoplasm)
   Genes: Paraclostridium_bifermentans_MGYG_HGUT_00024__.RAST.CDS.3385
   MetaNetX MNXR81554

2. adenosylcobinamide-phosphate synthase, EC 6.3.1.10
   adenosyl-cobyric acid + 1-Aminopropan-2-ol + ATP -> Adenosyl cobinamide + ADP + H+ + phosphate  (cytoplasm)
   Genes: Paraclostridium_bifermentans_MGYG_HGUT_00024__.RAST.CDS.3387
   MetaNetX MNXR81553

3. Adenosyl cobinamide kinase, EC 2.7.1.156
   Adenosyl cobinamide + ATP -> Adenosyl cobinamide phosphate + ADP + H+  (cytoplasm)
   Genes: Paraclostridium_bifermentans_MGYG_HGUT_00024__.RAST.CDS.3382
   MetaNetX MNXR81559

4. Adenosyl cobinamide phosphate guanyltransferase, EC 2.7.1.156
   Adenosyl cobinamide phosphate + GTP + H+ -> Adenosine-GDP-cobinamide + Diphosphate  (cytoplasm)
   Genes: Paraclostridium_bifermentans_MGYG_HGUT_00024__.RAST.CDS.3382
   MetaNetX MNXR356

5. Adenosylcobalamin 5-phosphate synthase, EC 3.1.3.73
   Adenosine-GDP-cobinamide + N1-(alpha-D-ribosyl)-5,6-dimethylbenzimidazole -> Adenosylcobalamin + GMP + H+  (cytoplasm)
   Genes: Paraclostridium_bifermentans_MGYG_HGUT_00024__.RAST.CDS.3383
   MetaNetX MNXR81563

6. Adenosyl cobinamide kinase (GTP), EC 2.7.1.156
   Adenosyl cobinamide + GTP -> Adenosyl cobinamide phosphate + GDP + H+  (cytoplasm)
   Genes: Paraclostridium_bifermentans_MGYG_HGUT_00024__.RAST.CDS.3382
   MetaNetX MNXR85460

7. Cobinamide adenyltransferase, EC 2.5.1.17
   ATP + Cobinamide + H+ <-> Adenosyl cobinamide + triphosphate(5-)  (cytoplasm)
   MetaNetX MNXR81868

8. adenosylcobinamide-phosphate synthase, EC 6.3.1.10
   adenosyl-cobyric acid + D-1-Aminopropan-2-ol O-phosphate + ATP -> Adenosyl cobinamide phosphate + ADP + H+ + phosphate  (cytoplasm)
   Genes: Paraclostridium_bifermentans_MGYG_HGUT_00024__.RAST.CDS.3387
   MetaNetX MNXR469

9. precorrin-8X methylmutase, EC 5.4.1.2
   cobalt-precorrin 8 <-> Cobyrinate  (cytoplasm)
   Genes: Paraclostridium_bifermentans_MGYG_HGUT_00024__.RAST.CDS.3390
   MetaNetX MNXR82041

10. Oxygen Independent coproporphyrinogen-III oxidase, EC 1.3.99.22
   2 S-Adenosyl-L-methionine + Coproporphyrinogen III -> 2 CO2 + 2 5-Deoxyadenosine + 2 L-methionine + Protoporphyrinogen IX  (cytoplasm)
   MetaNetX MNXR1273

11. precorrin-3B C17-methyltransferase, EC 2.1.1.131
   S-Adenosyl-L-methionine + Precorrin 3B -> S-Adenosyl-L-homocysteine + 3 H+ + Precorrin 4  (cytoplasm)
   Genes: Paraclostridium_bifermentans_MGYG_HGUT_00024__.RAST.CDS.3396
   MetaNetX MNXR4114

12. S adenosyl L methionine precorrin 1 C methyltransferase
   S-Adenosyl-L-methionine + Precorrin 1 <-> S-Adenosyl-L-homocysteine + dihydrosirohydrochlorin  (cytoplasm)
   Genes: Paraclostridium_bifermentans_MGYG_HGUT_00024__.RAST.CDS.3402
   MetaNetX MNXR6043

13. S adenosyl L methionine uroporphyrinogen III C methyltransferase
   S-Adenosyl-L-methionine + Uroporphyrinogen III <-> S-Adenosyl-L-homocysteine + H+ + Precorrin 1  (cytoplasm)
   Genes: Paraclostridium_bifermentans_MGYG_HGUT_00024__.RAST.CDS.3402
   MetaNetX MNXR5475

14. precorrin-2 C20-methyltransferase, EC 2.1.1.130
   S-Adenosyl-L-methionine + dihydrosirohydrochlorin -> S-Adenosyl-L-homocysteine + H+ + Precorrin 3 A  (cytoplasm)
   Genes: Paraclostridium_bifermentans_MGYG_HGUT_00024__.RAST.CDS.3399
   MetaNetX MNXR4115

15. precorrin-4 C11-methyltransferase, EC 2.1.1.133
   S-Adenosyl-L-methionine + Precorrin 4 -> S-Adenosyl-L-homocysteine + H+ + Precorrin 5  (cytoplasm)
   Genes: Paraclostridium_bifermentans_MGYG_HGUT_00024__.RAST.CDS.3394
   MetaNetX MNXR4113

16. precorrin-8X methylmutase, EC 5.4.1.2
   H+ + Precorrin 8 -> Hydrogenobyrinate  (cytoplasm)
   Genes: Paraclostridium_bifermentans_MGYG_HGUT_00024__.RAST.CDS.3390
   MetaNetX MNXR83577

17. alpha-ribazole 5-phosphate phosphatase, EC 3.1.3.-
   N1-(5-Phospho-alpha-D-ribosyl)-5,6-dimethylbenzimidazole + H2O -> phosphate + N1-(alpha-D-ribosyl)-5,6-dimethylbenzimidazole  (cytoplasm)
   Genes: Paraclostridium_bifermentans_MGYG_HGUT_00024__.RAST.CDS.3384
   MetaNetX MNXR4671

18. sirohydrochlorin cobaltochelatase, irreversible, EC 4.99.1.3
   Co2+ + sirohydrochlorin -> cobalt-precorrin 2 + H+  (cytoplasm)
   Genes: Paraclostridium_bifermentans_MGYG_HGUT_00024__.RAST.CDS.3398
   MetaNetX MNXR85382

19. precorrin-2 C20-methyltransferase, EC 2.1.1.130
   S-Adenosyl-L-methionine + cobalt-precorrin 2 -> S-Adenosyl-L-homocysteine + cobalt-precorrin 3 + H+  (cytoplasm)
   Genes: Paraclostridium_bifermentans_MGYG_HGUT_00024__.RAST.CDS.3399
   MetaNetX MNXR82029

20. precorrin-3B C17-methyltransferase, EC 2.1.1.131
   S-Adenosyl-L-methionine + cobalt-precorrin 3 -> S-Adenosyl-L-homocysteine + cobalt-precorrin 4  (cytoplasm)
   Genes: Paraclostridium_bifermentans_MGYG_HGUT_00024__.RAST.CDS.3396
   MetaNetX MNXR68567

21. precorrin-4 C11-methyltransferase, EC 2.1.1.133
   S-Adenosyl-L-methionine + cobalt-precorrin 4 -> S-Adenosyl-L-homocysteine + cobalt-precorrin 5 + H+  (cytoplasm)
   Genes: Paraclostridium_bifermentans_MGYG_HGUT_00024__.RAST.CDS.3394
   MetaNetX MNXR68568

22. threonine-phosphate decarboxylase, EC 4.1.1.81
   H+ + L-Threonine O-3-phosphate -> D-1-Aminopropan-2-ol O-phosphate + CO2  (cytoplasm)
   Genes: Paraclostridium_bifermentans_MGYG_HGUT_00024__.RAST.CDS.3388
   MetaNetX MNXR5061